# Lipid metabolism > glycerolipid biosynthesis > triacylglycerol

Organism: Vaccinium macrocarpon
Source: MapMan bin assignment (PLAZA 5.0)

Lipid metabolism > glycerolipid biosynthesis > triacylglycerol > acyl-CoA:diacylglycerol acyltransferase activities (5):
- vmacro17139
- vmacro18479
- vmacro20405
- vmacro20406
- vmacro20407

Lipid metabolism > glycerolipid biosynthesis > triacylglycerol > phospholipid:diacylglycerol acyltransferase activities (3):
vmacro06314, vmacro03230, vmacro17051

Identifier: 5.2.3
Parent bin: Lipid metabolism > glycerolipid biosynthesis
Child terms with annotated genes: Lipid metabolism > glycerolipid biosynthesis > triacylglycerol > acyl-CoA:diacylglycerol acyltransferase activities (5); Lipid metabolism > glycerolipid biosynthesis > triacylglycerol > phospholipid:diacylglycerol acyltransferase activities (3)
